# Do008164.1 targets

Organism: Dichanthelium oligosanthes
Source: PlantRegMap
Method: promoter scan with the factor's binding motif, no further support

Genes with the motif in their promoter (199):
Do000092.1, Do000188.1, Do000354.1, Do000494.1, Do001051.1, Do001913.1, Do002181.1, Do002232.1, Do002239.1, Do002337.1, Do002346.1, Do002357.1, Do002396.1, Do002433.1, Do002622.1, Do002736.1, Do002827.1, Do002837.1, Do002891.1, Do003003.1, Do003050.1, Do003105.1, Do003115.1, Do003139.1, Do003213.1,
Do003554.1, Do003680.1, Do004009.1, Do004303.1, Do004523.1, Do004618.1, Do004842.1, Do004957.1, Do005021.1, Do005163.1, Do005192.1, Do005373.1, Do005539.1, Do006011.1, Do006135.1, Do006487.1, Do006527.1, Do006584.1, Do006699.1, Do006733.1, Do007048.1, Do007089.1, Do007281.1, Do007412.1, Do007468.1,
Do007664.1, Do007700.1, Do008024.1, Do008114.1, Do008134.1, Do008135.1, Do008174.1, Do008359.1, Do008434.1, Do008592.1, Do008827.1, Do008956.1, Do008998.1, Do009007.1, Do009086.1, Do009322.1, Do009389.1, Do009420.1, Do009458.1, Do009501.1, Do009512.1, Do009628.1, Do009735.1, Do009746.1, Do009871.1,
Do010289.1, Do010303.1, Do010544.1, Do010573.1, Do010578.1, Do010716.1, Do010726.1, Do010885.1, Do010986.1, Do011418.1, Do011478.1, Do011546.1, Do011577.1, Do011901.1, Do011910.1, Do012061.1, Do012200.1, Do012445.1, Do012458.1, Do012581.1, Do012953.1, Do012954.1, Do013301.1, Do013394.1, Do013475.1,
Do013480.1, Do013527.1, Do013637.1, Do013658.1, Do013852.1, Do013886.1, Do014077.1, Do014791.1, Do015052.1, Do015426.1, Do015521.1, Do015560.1, Do015765.1, Do016000.1, Do016085.1, Do016460.1, Do016492.1, Do016608.1, Do016751.1, Do016826.1, Do016899.1, Do017044.1, Do017056.1, Do017148.1, Do017189.1,
Do017475.1, Do017623.1, Do017778.1, Do018318.1, Do019134.1, Do019135.1, Do019317.1, Do019358.1, Do019401.1, Do019607.1, Do019977.1, Do019982.1, Do020040.1, Do020249.1, Do020465.1, Do020581.1, Do020786.1, Do020794.1, Do021165.1, Do021233.1, Do021385.1, Do021418.1, Do021608.1, Do021632.1, Do021907.1,
Do021920.1, Do022134.1, Do022554.1, Do022605.1, Do023293.1, Do023359.1, Do023478.1, Do023620.1, Do023903.1, Do023956.1, Do024041.1, Do024212.1, Do024279.1, Do024462.1, Do024537.1, Do024810.1, Do024822.1, Do024918.1, Do025201.1, Do025314.1, Do025334.1, Do025336.1, Do025578.1, Do025630.1, Do025909.1,
Do026117.1, Do026354.1, Do026496.1, Do026509.1, Do026520.1, Do026541.1, Do026659.1, Do026823.1, Do027279.1, Do027464.1, Do027485.1, Do027534.1, Do027618.1, Do027946.1, Do028353.1, Do028448.1, Do028458.1, Do028562.1, Do028803.1, Do029098.1, Do029536.1, Do029832.1, Do029872.1, Do030143.1
